Organism: Salaquimonas pukyongi RR3-28, genome GCF_001953055.1 (Alphaproteobacteria); 3 of 6 orthologous groups of one pathway present.

- PpsA, Phosphoenolpyruvate synthase/pyruvate phosphate dikinase (COG0574; EC 2.7.9.1;EC 2.7.9.2): BVL55_RS03745 (WP_075997865.1, 892 aa)
- PckA, Phosphoenolpyruvate carboxykinase, ATP-dependent (COG1866; EC 4.1.1.49): BVL55_RS15935 (WP_075997721.1, 536 aa)
- SuhB, Archaeal fructose-1,6-bisphosphatase (COG0483; EC 3.1.3.11): BVL55_RS03180 (WP_075995697.1, 267 aa), BVL55_RS11170 (WP_075996964.1, 270 aa), BVL55_RS13140 (WP_075997282.1, 262 aa), BVL55_RS13680 (WP_075998170.1, 253 aa)
Not found in this genome: PckG (COG1274), Fbp (COG0158), FbpC (COG3855)

Pathway or system: Gluconeogenesis.
